Chia
Organism: Rattus norvegicus (translated from human by orthology)
Evidence: text mining, prediction, high-throughput screens or automatic expansion of pathway diagrams; not curated as such by hand
Identifier: A0A0G2K676

Text-mined or predicted regulation:
Transcription factors without a cited paper, each regulates transcription of Chia: Egr1, Ets1, Gata3, Mitf, Runx1 [PAZAR, DoRothEA confidence D]